Organism: Mus musculus (translated from human by orthology)
Evidence: text mining, prediction, high-throughput screens or automatic expansion of pathway diagrams; not curated as such by hand

Text-mined or predicted regulation:
1. Sp1 induces transcription of [this gene product] [ExTRI; PMID 17273778]
2. Transcription factors without a cited paper, each regulates transcription of [this gene product]: Cebpa, Ctcf, E2f4, Egr1, Fos, Foxa1, Foxp1, Prdm14, Tfap2c [PAZAR, DoRothEA confidence D]; Cebpd, Mbd1, Mbd2, Nfyb, Zhx2 [ReMap, DoRothEA confidence D]; E2f6 [HOCOMOCO, ReMap, DoRothEA confidence C]; Hnf4a [ENCODE-proximal, PAZAR, DoRothEA confidence D]; Rad21 [ENCODE-proximal]; Stat1 [JASPAR, PAZAR, DoRothEA confidence C]

Target: Fzd5
Identifier: Q9EQD0
Protein name: Frizzled-5